Organism: Georhizobium profundi WS11, genome GCF_003952725.1 (Alphaproteobacteria); 6 of 9 orthologous groups of one pathway present.

- FolE, GTP cyclohydrolase I (COG0302; EC 3.5.4.16): D5400_RS11435 (WP_126010137.1, 209 aa)
- FolB, Dihydroneopterin aldolase (COG1539; EC 4.1.2.25): D5400_RS10935 (WP_126010050.1, 122 aa)
- FolK, 7,8-dihydro-6-hydroxymethylpterin-pyrophosphokinase (COG0801; EC 2.7.6.3): D5400_RS10940 (WP_126010051.1, 176 aa)
- FolP, Dihydropteroate synthase (COG0294; EC 2.5.1.15): D5400_RS10930 (WP_126010049.1, 296 aa)
- FolC, Folylpolyglutamate synthase/Dihydrofolate synthase (COG0285; EC 6.3.2.12;EC 6.3.2.17): D5400_RS02400 (WP_126007310.1, 447 aa)
- FolA, Dihydrofolate reductase (COG0262; EC 1.5.1.3): D5400_RS08520 (WP_126009524.1, 172 aa)
Not found in this genome: FolE2 (COG1469), NIF3 (COG0327), PhoA (COG1785)

Pathway or system: Folate biosynthesis.
